One subsystem of Vibrio_splendidus_S43_bc38__testmultiplegenomes_RAST_fbamodel_SEED_model (TheMEMOLab/SalmonMicrobialGenomeAtlas_SMGA), a genome-scale metabolic model of Vibrio splendidus: 3 reactions and 8 genes.
The model file names no subsystems; reactions are grouped by the subsystem or pathway that their identifiers have in BiGG, VMH, KEGG or MetaCyc, so a group may be only a fragment of its pathway.

- ATP + Glycerol -> ADP + H+ + Glycerol-3-phosphate in the cytosol_0. ATP:glycerol 3-phosphotransferase (EC 2.7.1.30), encoded by Vibrio_splendidus_S43_bc38__testmultiplegenomes.RAST.CDS.4505.
- NAD + Glycerol <-> NADH + H+ + D-Glyceraldehyde in the cytosol_0. Glycerol:NAD+ oxidoreductase (EC 1.1.1.-, 1.1.1.1, 1.1.1.21), encoded by Vibrio_splendidus_S43_bc38__testmultiplegenomes.RAST.CDS.962 or Vibrio_splendidus_S43_bc38__testmultiplegenomes.RAST.CDS.3721 or Vibrio_splendidus_S43_bc38__testmultiplegenomes.RAST.CDS.4449.
- H2O + NAD + D-Glyceraldehyde -> NADH + 2 H+ + Glycerate in the cytosol_0. D-Glyceraldehyde:NAD+ oxidoreductase (EC 1.2.1.3), encoded by Vibrio_splendidus_S43_bc38__testmultiplegenomes.RAST.CDS.4402 or Vibrio_splendidus_S43_bc38__testmultiplegenomes.RAST.CDS.4035 or Vibrio_splendidus_S43_bc38__testmultiplegenomes.RAST.CDS.1321 or Vibrio_splendidus_S43_bc38__testmultiplegenomes.RAST.CDS.4068.

Subsystem: Glycerolipid metabolism